Gut microbiome atlas model msp_0185: Glycerolipid metabolism
Organism: unclassified Lachnospiraceae (metagenomic species pangenome msp_0185)
16 reactions.
The model file names no subsystems; reactions are grouped by the subsystem or pathway that their identifiers have in BiGG, VMH, KEGG or MetaCyc, so a group may be only a fragment of its pathway.

- NADH + H+ + Glycerone -> NAD + Glycerol in the cytosol. Glycerol:NAD+ oxidoreductase (EC 1.1.1.6), no gene assigned.
- ATP + Glycerol -> ADP + Glycerol-3-phosphate in the cytosol. ATP:glycerol 3-phosphotransferase (EC 2.7.1.30), no gene assigned.
- Glycerol-3-phosphate + Acyl-CoA -> CoA + 1-Acyl-sn-glycerol 3-phosphate in the cytosol. acyl-CoA:sn-glycerol-3-phosphate 1-O-acyltransferase (EC 2.3.1.15), no gene assigned.
- 1-Acyl-sn-glycerol 3-phosphate + Acyl-CoA -> CoA + 1,2-diacyl-sn-glycerol 3-phosphate in the cytosol. 1-acylglycerol-3-phosphate O-acyltransferase (EC 2.3.1.51), no gene assigned.
- NADH + H+ + D-Glyceraldehyde -> NAD + Glycerol in the cytosol. Glycerol:NAD+ oxidoreductase (EC 1.1.1.1, 1.1.1.2, 1.1.1.21, 1.1.1.72), no gene assigned.
- NADPH + H+ + D-Glyceraldehyde -> NADP + Glycerol in the cytosol. Glycerol:NADP+ oxidoreductase (EC 1.1.1.1, 1.1.1.2, 1.1.1.21, 1.1.1.72), no gene assigned.
- H2O + NAD + D-Glyceraldehyde -> NADH + 2 H+ + Glycerate in the cytosol. D-Glyceraldehyde:NAD+ oxidoreductase (EC 1.2.1.3), no gene assigned.
- NADH + H+ + 3-Hydroxypropanal -> NAD + 1,3-Propanediol in the cytosol. propane-1,3-diol:NAD+ 1-oxidoreductase (EC 1.1.1.202), no gene assigned.
- H2O + DGDG -> Galactose + MGDG in the cytosol. Digalactosyl-diacylglycerol galactohydrolase (EC 3.2.1.22), no gene assigned.
- H2O + Glyceride -> Carboxylic acid + H+ + Glycerol in the cytosol. Glycerol-ester acylhydrolase (EC 3.1.1.23, 3.1.1.79), no gene assigned.
- ATP + 1,2-Diacyl-sn-glycerol -> ADP + 1,2-diacyl-sn-glycerol 3-phosphate in the cytosol. ATP:1,2-diacylglycerol 3-phosphotransferase (EC 2.7.1.107), no gene assigned.
- H2O + 1,2-Diacyl-sn-glycerol -> Carboxylic acid + H+ + Glyceride in the cytosol. 1,2-Diacyl-sn-glycerol acylhydrolase (EC 3.1.1.3, 3.1.1.79), no gene assigned.
- UDP-glucose + 1,2-Diacyl-sn-glycerol <-> UDP + Glcbeta1->3acyl2Gro in the cytosol. UDPglucose:1,2-diacylglycerol 3-D-glucosyltransferase (EC 2.4.1.157), no gene assigned.
- UDP-glucose + Glcbeta1->3acyl2Gro <-> UDP + Diglucosyl-diacylglycerol in the cytosol. Diglucosyl diacylglycerol synthase (EC 2.4.1.-), no gene assigned.
- Phosphatidylglycerol + Diglucosyl-diacylglycerol <-> 1,2-Diacyl-sn-glycerol + Glycerophosphoglycoglycerolipid in the cytosol. Phosphatidylglycerol:membrane-derived-oligosaccharide-D-glucose (EC 2.7.8.20), no gene assigned.
- UDP-6-sulfoquinovose + 1,2-Diacyl-sn-glycerol <-> UDP + SQDG in the cytosol. UDP-sulfoquinovose:diacylglycerol alpha-D-sulfoquinovosyltransferase (EC 2.4.1.-), no gene assigned.